# Vancomycin resistance - Pseudomonas cichorii
KEGG pathway pci01502
Organism: Pseudomonas cichorii (Prokaryotes > Bacteria > other Gammaproteobacteria > Pseudomonas)
Derived from the reference map by orthology, which does not show that the pathway is active here.
Only part of this genome's gene assignments is listed here.
Class: Human Diseases > Drug resistance: antimicrobial

Genes:
- PCH70_42360: UDP-N-acetylmuramoyl-tripeptide--D-alanyl-D-alanine ligase [K01929; EC 6.3.2.10]
